Lysine degradation - Brucella microti
KEGG pathway bmr00310
Organism: Brucella microti (Prokaryotes > Bacteria > Alphaproteobacteria > Brucella)
The steps and any description are KEGG's general ones. This genome's genes are matched to them by orthology.
Class: Metabolism > Amino acid metabolism

Reactions
- 5-Oxopentanoate <=> Glutarate. 5-Oxopentanoate + NAD+ + H2O <=> Glutarate + NADH + H+ (R02401, EC 1.2.1.20). Catalysed by succinate-semialdehyde dehydrogenase / glutarate-semialdehyde dehydrogenase: gabD (BMI_I1662), BMI_II1077, BMI_II396.
- (S)-2-Hydroxyglutarate => 2-Oxoglutarate. (S)-2-Hydroxyglutarate + Quinone <=> 2-Oxoglutarate + Hydroquinone (R12217, EC 1.1.5.13). Catalysed by (S)-2-hydroxyglutarate dehydrogenase: BMI_II998.
- Glutarate => Glutaryl-CoA. Glutarate + Succinyl-CoA <=> Glutaryl-CoA + Succinate (R13035, EC 2.8.3.-). Catalysed by glutaryl-CoA transferase: BMI_I1096, BMI_II221.
- Glutaryl-CoA => Crotonoyl-CoA. Glutaryl-CoA + Electron-transferring flavoprotein <=> Crotonoyl-CoA + Reduced electron-transferring flavoprotein + CO2 (R02488, EC 1.3.8.6). Catalysed by glutaryl-CoA dehydrogenase: BMI_I1097.
- Crotonoyl-CoA => (S)-3-Hydroxybutanoyl-CoA. (S)-3-Hydroxybutanoyl-CoA <=> Crotonoyl-CoA + H2O (R03026, EC 4.2.1.17). Catalysed by enoyl-CoA hydratase: BMI_I2205, BMI_II1088, BMI_II219; 3-hydroxyacyl-CoA dehydrogenase / enoyl-CoA hydratase / 3-hydroxybutyryl-CoA epimerase: fadB (BMI_II787).
- (S)-3-Hydroxybutanoyl-CoA <=> Acetoacetyl-CoA. (S)-3-Hydroxybutanoyl-CoA + NAD+ <=> Acetoacetyl-CoA + NADH + H+ (R01975, EC 1.1.1.35). Catalysed by 3-hydroxyacyl-CoA dehydrogenase / enoyl-CoA hydratase / 3-hydroxybutyryl-CoA epimerase: fadB.
- Acetoacetyl-CoA => Acetyl-CoA. 2 Acetyl-CoA <=> CoA + Acetoacetyl-CoA (R00238, EC 2.3.1.9). Catalysed by acetyl-CoA C-acetyltransferase: phbA-1 (BMI_I1790), phbA-2 (BMI_II445), BMI_II788.
- D-Lysine <=> 6-Amino-2-oxohexanoate (R13034). Catalysed by D-lysine oxidase: BMI_II627.
- Delta1-Piperideine-2-carboxylate => L-Pipecolate. L-Pipecolate + NADP+ <=> Delta1-Piperideine-2-carboxylate + NADPH + H+ (R02203, EC 1.5.1.21). Catalysed by delta1-piperideine-2-carboxylate reductase: BMI_II236.
- L-Pipecolate => (S)-2,3,4,5-Tetrahydropyridine-2-carboxylate. (S)-2,3,4,5-Tetrahydropyridine-2-carboxylate <=> L-Pipecolate (R08414). Catalysed by L-pipecolate oxidase: BMI_II899.
- L-2-Aminoadipate 6-semialdehyde <=> L-2-Aminoadipate (R13037). Catalysed by L-aminoadipate-semialdehyde dehydrogenase: BMI_II902.
- 2-Oxoadipate => (R)-2-Hydroxyglutarate. 2-Oxoadipate + Oxygen <=> (R)-2-Hydroxyglutarate + CO2 (R13011, EC 1.13.11.93). Catalysed by 2-oxoadipate dioxygenase/decarboxylase: BMI_II901.
- [Dihydrolipoyllysine-residue succinyltransferase] S-glutaryldihydrolipoyllysine => Glutaryl-CoA. Glutaryl-CoA + Enzyme N6-(dihydrolipoyl)lysine <=> CoA + [Dihydrolipoyllysine-residue succinyltransferase] S-glutaryldihydrolipoyllysine (R02571, EC 2.3.1.61). Catalysed by 2-oxoglutarate dehydrogenase E2 component (dihydrolipoamide succinyltransferase): sucB (BMI_I1944).
- Enzyme N6-(dihydrolipoyl)lysine => Enzyme N6-(lipoyl)lysine. Enzyme N6-(dihydrolipoyl)lysine + NAD+ <=> Enzyme N6-(lipoyl)lysine + NADH + H+ (R07618, EC 1.8.1.4). Catalysed by dihydrolipoyl dehydrogenase: lpdA-1 (BMI_I1138), lpdA-2 (BMI_I1940), lpdA-3 (BMI_II521).
- D-Lysine <=> 6-Amino-2-oxohexanoate. D-Lysine + 2-Oxo acid <=> 6-Amino-2-oxohexanoate + D-Amino acid (R02851, EC 2.6.1.21). Catalysed by D-alanine transaminase: BMI_II928.
- 4-Trimethylammoniobutanal => 4-Trimethylammoniobutanoate. 4-Trimethylammoniobutanal + NAD+ + H2O <=> 4-Trimethylammoniobutanoate + NADH + H+ (R03283, EC 1.2.1.3). Catalysed by aldehyde dehydrogenase (NAD+): BMI_II1007, BMI_II669.
